Organism: Salinicoccus halodurans H3B36, genome GCF_001005905.1 (Bacilli); 9 of 12 orthologous groups of one pathway present.

- MetL1, Aspartate kinase (COG0527; EC 2.7.2.4): AAT16_RS06550 (WP_046790111.1, 454 aa), AAT16_RS07770 (WP_046790326.1, 400 aa)
- Asd, Aspartate-semialdehyde dehydrogenase (COG0136; EC 1.2.1.11): AAT16_RS07765 (WP_046790325.1, 326 aa)
- DapA, 4-hydroxy-tetrahydrodipicolinate synthase (COG0329; EC 4.3.3.7): AAT16_RS07760 (WP_046790324.1, 297 aa), AAT16_RS12580 (WP_046791128.1, 293 aa), AAT16_RS12665 (WP_046791140.1, 293 aa)
- DapB, 4-hydroxy-tetrahydrodipicolinate reductase (COG0289; EC 1.17.1.8): AAT16_RS07755 (WP_046790323.1, 243 aa)
- DapD, Tetrahydrodipicolinate N-succinyltransferase (COG2171; EC 2.3.1.117): AAT16_RS07750 (WP_046790322.1, 238 aa)
- AbgB, N-acetyldiaminopimelate deacetylase (COG1473; EC 3.5.1.47): AAT16_RS04825 (WP_046789784.1, 396 aa), AAT16_RS06795 (WP_046790151.1, 391 aa), AAT16_RS07745 (WP_046790321.1, 378 aa), AAT16_RS11165 (WP_046790883.1, 388 aa), AAT16_RS12040 (WP_046791036.1, 368 aa), AAT16_RS12180 (WP_052749908.1, 389 aa), AAT16_RS12380 (WP_046791097.1, 388 aa), AAT16_RS12795 (WP_046791162.1, 423 aa), AAT16_RS13290 (WP_046791253.1, 396 aa), AAT16_RS13295 (WP_046791254.1, 396 aa), AAT16_RS13300 (WP_052749919.1, 390 aa)
- LysA, Diaminopimelate decarboxylase (COG0019; EC 4.1.1.20): AAT16_RS07735 (WP_046790319.1, 420 aa)
- ARO8, 2-aminoadipate aminotransferase (COG1167; EC 2.6.1.39): AAT16_RS00595 (WP_046789045.1, 472 aa), AAT16_RS13565 (WP_046791304.1, 446 aa)
- LysX, LysW-2-aminoadipate ligase (COG0189; EC 6.3.2.43): AAT16_RS04120 (WP_046789661.1, 371 aa), AAT16_RS11260 (WP_046790900.1, 316 aa)
Not found in this genome: DapF (COG0253), Lys2b (COG3320), Saccharopine reductase (COG1748)

Pathway or system: Lysine biosynthesis.
